A KEGG organism pathway
Organism: Maniola jurtina (meadow brown) (Eukaryotes > Animals > Insects > Lepidoptera)
Projected from a reference pathway through KEGG orthologs, so not all of it need apply to this organism.

Reaction sequence 1
1) Tetrahydrofolate <=> 5,10-Methylenetetrahydrofolate. 5,10-Methylenetetrahydrofolate + Glycine + H2O <=> Tetrahydrofolate + L-Serine (R00945, EC 2.1.2.1). Catalysed by glycine hydroxymethyltransferase: Shmt (123871986).
2) 5,10-Methylenetetrahydrofolate <=> 5,10-Methenyltetrahydrofolate. 5,10-Methylenetetrahydrofolate + NADP+ <=> 5,10-Methenyltetrahydrofolate + NADPH (R01220, EC 1.5.1.5). Catalysed by methylenetetrahydrofolate dehydrogenase (NADP+) / methenyltetrahydrofolate cyclohydrolase / formyltetrahydrofolate synthetase: pug (123874906). Alternatively: 5,10-Methylenetetrahydrofolate + NAD+ <=> 5,10-Methenyltetrahydrofolate + NADH (R01218, EC 1.5.1.15). Catalysed by methylenetetrahydrofolate dehydrogenase(NAD+) / 5,10-methenyltetrahydrofolate cyclohydrolase: Nmdmc (123874472).
3) 5,10-Methenyltetrahydrofolate <=> 10-Formyltetrahydrofolate. 5,10-Methenyltetrahydrofolate + H2O <=> 10-Formyltetrahydrofolate + H+ (R01655, EC 3.5.4.9). Catalysed by methylenetetrahydrofolate dehydrogenase (NADP+) / methenyltetrahydrofolate cyclohydrolase / formyltetrahydrofolate synthetase: pug; methylenetetrahydrofolate dehydrogenase(NAD+) / 5,10-methenyltetrahydrofolate cyclohydrolase: Nmdmc.
4) 10-Formyltetrahydrofolate <=> Tetrahydrofolate. Tetrahydrofolate + Formate + ATP <=> ADP + Orthophosphate + 10-Formyltetrahydrofolate (R00943, EC 6.3.4.3). Catalysed by methylenetetrahydrofolate dehydrogenase (NADP+) / methenyltetrahydrofolate cyclohydrolase / formyltetrahydrofolate synthetase: pug.

Reaction sequence 2
1) L-Methionine => S-Adenosyl-L-methionine. Orthophosphate + Diphosphate + S-Adenosyl-L-methionine <=> ATP + L-Methionine + H2O (R00177, EC 2.5.1.6). Catalysed by S-adenosylmethionine synthetase: Sam-S (123867636).
2) S-Adenosyl-L-methionine => S-Adenosyl-L-homocysteine. S-Adenosyl-L-methionine + DNA cytosine <=> S-Adenosyl-L-homocysteine + 5-Methylcytosine in DNA (R04858, EC 2.1.1.37). Catalysed by DNA (cytosine-5)-methyltransferase 1: Dnmt1 (123872649), 123880156, 123880636.
3) S-Adenosyl-L-homocysteine => L-Homocysteine. S-Adenosyl-L-homocysteine + H2O <=> Adenosine + L-Homocysteine (R00192, EC 3.13.2.1). Catalysed by adenosylhomocysteinase: Ahcy (123875326), AhcyL1 (123879137).
4) L-Serine + L-Homocysteine => L-Cystathionine. L-Serine + L-Homocysteine <=> L-Cystathionine + H2O (R01290, EC 4.2.1.22). Catalysed by cystathionine beta-synthase: 123874890, 123874891.

Further reactions
- Sarcosine => Glycine. Sarcosine + Tetrahydrofolate + Electron-transferring flavoprotein <=> Glycine + 5,10-Methylenetetrahydrofolate + Reduced electron-transferring flavoprotein (R00611, EC 1.5.8.3). Catalysed by sarcosine dehydrogenase: Sardh (123864905).
- L-Cystathionine => L-Cysteine. L-Cystathionine + H2O <=> L-Cysteine + Ammonia + 2-Oxobutanoate (R01001, EC 4.4.1.1). Catalysed by cystathionine gamma-lyase: Cth (123877269).
- Betaine aldehyde => Betaine. Betaine aldehyde + NAD+ + H2O <=> Betaine + NADH + 2 H+ (R02565, EC 1.2.1.8). Catalysed by aldehyde dehydrogenase family 7 member A1: Aldh7A1 (123880942).
- Betaine aldehyde => Betaine. Betaine aldehyde + NADP+ + H2O <=> Betaine + NADPH + 2 H+ (R02566, EC 1.2.1.8). Catalysed by aldehyde dehydrogenase family 7 member A1: Aldh7A1.
- Tetrahydrofolate <=> 5,10-Methylenetetrahydrofolate. [Protein]-S8-aminomethyldihydrolipoyllysine + Tetrahydrofolate <=> Dihydrolipoylprotein + 5,10-Methylenetetrahydrofolate + Ammonia (R04125, EC 2.1.2.10). Catalysed by glycine cleavage system T protein (aminomethyltransferase): 123876624.
- 5,10-Methylenetetrahydrofolate <=> Dihydrofolate. dUMP + 5,10-Methylenetetrahydrofolate <=> Dihydrofolate + dTMP (R02101, EC 2.1.1.45). Catalysed by thymidylate synthase: Tyms (123866287).
- Dihydrofolate <=> Tetrahydrofolate. Tetrahydrofolate + NAD+ <=> Dihydrofolate + NADH + H+ (R00936, EC 1.5.1.3). Catalysed by dihydrofolate reductase: Dhfr (123879090).
- Dihydrofolate <=> Tetrahydrofolate. Tetrahydrofolate + NADP+ <=> Dihydrofolate + NADPH + H+ (R00939, EC 1.5.1.3). Catalysed by dihydrofolate reductase: Dhfr.
- 5,10-Methenyltetrahydrofolate => Folinic acid. Folinic acid <=> 5,10-Methenyltetrahydrofolate + H2O (R02300, EC 2.1.2.10). Catalysed by glycine cleavage system T protein (aminomethyltransferase): 123876624.
- Folinic acid => 5,10-Methenyltetrahydrofolate. ATP + Folinic acid + H+ <=> ADP + Orthophosphate + 5,10-Methenyltetrahydrofolate (R02301, EC 6.3.3.2). Catalysed by 5-formyltetrahydrofolate cyclo-ligase: Mthfs (123875760).
- 5,10-Methenyltetrahydrofolate => Tetrahydrofolate. 5'-Phosphoribosylglycinamide + 5,10-Methenyltetrahydrofolate + H2O <=> 5'-Phosphoribosyl-N-formylglycinamide + Tetrahydrofolate (R04326, EC 2.1.2.2). Catalysed by phosphoribosylamine--glycine ligase / phosphoribosylglycinamide formyltransferase / phosphoribosylformylglycinamidine cyclo-ligase: Gart (123872736).
- 10-Formyltetrahydrofolate => Tetrahydrofolate. 10-Formyltetrahydrofolate + NADP+ + H2O <=> Tetrahydrofolate + CO2 + NADPH + H+ (R00941, EC 1.5.1.6). Catalysed by formyltetrahydrofolate dehydrogenase: 123871426.
- 10-Formyltetrahydrofolate <=> Tetrahydrofolate. 10-Formyltetrahydrofolate + 5'-Phosphoribosylglycinamide <=> Tetrahydrofolate + 5'-Phosphoribosyl-N-formylglycinamide (R04325, EC 2.1.2.2). Catalysed by phosphoribosylamine--glycine ligase / phosphoribosylglycinamide formyltransferase / phosphoribosylformylglycinamidine cyclo-ligase: Gart.
- 10-Formyltetrahydrofolate <=> Tetrahydrofolate. 10-Formyltetrahydrofolate + 1-(5'-Phosphoribosyl)-5-amino-4-imidazolecarboxamide <=> Tetrahydrofolate + 1-(5'-Phosphoribosyl)-5-formamido-4-imidazolecarboxamide (R04560, EC 2.1.2.3). Catalysed by phosphoribosylaminoimidazolecarboxamide formyltransferase / IMP cyclohydrolase: 123867834.
- Glycine + S-Adenosyl-L-methionine => Sarcosine + S-Adenosyl-L-homocysteine. S-Adenosyl-L-methionine + Glycine <=> S-Adenosyl-L-homocysteine + Sarcosine (R00367, EC 2.1.1.20). Catalysed by glycine N-methyltransferase: 123866497.
- L-Homocysteine => L-Methionine. S-Methyl-L-methionine + L-Homocysteine <=> 2 L-Methionine (R11063, EC 2.1.1.10). Catalysed by homocysteine S-methyltransferase: 123872060, 123875615.
- Folate => Tetrahydrofolate. Tetrahydrofolate + 2 NAD+ <=> Folate + 2 NADH + 2 H+ (R00937, EC 1.5.1.3). Catalysed by dihydrofolate reductase: Dhfr.
- Folate => Tetrahydrofolate. Tetrahydrofolate + 2 NADP+ <=> Folate + 2 NADPH + 2 H+ (R00940, EC 1.5.1.3). Catalysed by dihydrofolate reductase: Dhfr.
- Folate <=> Dihydrofolate. Dihydrofolate + NAD+ <=> Folate + NADH + H+ (R02235, EC 1.5.1.3). Catalysed by dihydrofolate reductase: Dhfr.
- Folate <=> Dihydrofolate. Dihydrofolate + NADP+ <=> Folate + NADPH + H+ (R02236, EC 1.5.1.3). Catalysed by dihydrofolate reductase: Dhfr.

Other genes on the map
- 123867229: glycine dehydrogenase (decarboxylating), mitochondrial [K00281; EC 1.4.4.2]
- DLDH (123867031): dihydrolipoyl dehydrogenase [K00382; EC 1.8.1.4]
- 123868161: glycine cleavage system H protein, mitochondrial-like [K02437]
- 123880005: glycine cleavage system H protein-like [K02437]

This pathway is One carbon pool by folate - Maniola jurtina (meadow brown).
KEGG pathway mju00670
Class: Metabolism > Metabolism of cofactors and vitamins

Modules complete in this genome
- Methionine degradation (M00035)
- C1-unit interconversion, eukaryotes (M00141)
- Cysteine biosynthesis, homocysteine + serine => cysteine (M00338)
- Glycine cleavage system (M00621)
